NAD(+) biosynthesis in Streptomyces triticiradicis

Class: Cofactor biosynthesis. Proteins placed by automatic annotation (unreviewed entries).

Sub-pathway: iminoaspartate from L-aspartate (oxidase route)
Step 1 of 1: L-aspartate oxidase (EC 1.4.3.16). Genes: F8144_39940 (A0A7J5D5G4)
  L-aspartate + O2 = iminosuccinate + H2O2 [RHEA:25876]

Sub-pathway: nicotinate D-ribonucleotide from nicotinate
Step 1 of 1: nicotinate phosphoribosyltransferase (EC 6.3.4.21). Genes: F8144_21095 (A0A7J5DDG4), F8144_04345 (A0A7J5DNE4)
  5-phospho-alpha-D-ribose 1-diphosphate + nicotinate + ATP + H2O = nicotinate beta-D-ribonucleotide + ADP + phosphate + diphosphate [RHEA:36163]

Sub-pathway: quinolinate from L-kynurenine
Step 2 of 3: kynureninase (EC 3.7.1.3). Genes: kynU (F8144_16685, A0A7J5DGS6)
  3-hydroxy-L-kynurenine + H2O = 3-hydroxyanthranilate + L-alanine + H(+) [RHEA:25143]
  L-kynurenine + H2O = anthranilate + L-alanine + H(+) [RHEA:16813]

Sub-pathway: quinolinate from iminoaspartate
Step 1 of 1: quinolinate synthase (EC 2.5.1.72). Genes: nadA (F8144_14140, A0A7J5DH66)
  iminosuccinate + dihydroxyacetone phosphate = quinolinate + phosphate + 2 H2O + H(+) [RHEA:25888]

Sub-pathway: nicotinate D-ribonucleotide from quinolinate
Step 1 of 1: nicotinate-nucleotide diphosphorylase (carboxylating) (EC 2.4.2.19). Genes: F8144_39935 (A0A7J5D3H1)
  nicotinate beta-D-ribonucleotide + CO2 + diphosphate = quinolinate + 5-phospho-alpha-D-ribose 1-diphosphate + 2 H(+) [RHEA:12733]

Sub-pathway: deamido-NAD(+) from nicotinate D-ribonucleotide
Step 1 of 1: nicotinate-nucleotide adenylyltransferase (EC 2.7.7.18). Genes: nadD (F8144_04620, A0A7J5DLS3)
  nicotinate beta-D-ribonucleotide + ATP + H(+) = deamido-NAD(+) + diphosphate [RHEA:22860]

Sub-pathway: NAD(+) from deamido-NAD(+) (L-Gln route)
Step 1 of 1: NAD(+) synthase (glutamine-hydrolyzing) (EC 6.3.5.1). Genes: nadE (F8144_33705, A0A7J5D6P0)
  deamido-NAD(+) + L-glutamine + ATP + H2O = L-glutamate + AMP + diphosphate + NAD(+) + H(+) [RHEA:24384]
